Pathway: Taurine and hypotaurine metabolism - Desulfolutivibrio sulfoxidireducens
KEGG pathway dsx00430
Organism: Desulfolutivibrio sulfoxidireducens (Prokaryotes > Bacteria > Thermodesulfobacteriota > Desulfolutivibrio)
Derived from the reference map by orthology, which does not show that the pathway is active here.
Class: Metabolism > Metabolism of other amino acids

[Phosphate acetyltransferase-acetate kinase pathway, acetyl-CoA => acetate (module M00579, complete in this genome)]
1. Acetyl-CoA <=> Acetyl phosphate. Acetyl-CoA + Orthophosphate <=> CoA + Acetyl phosphate (R00230, EC 2.3.1.8). Catalysed by phosphate acetyltransferase: GD604_07130.
2. Acetyl phosphate <=> Acetate. ATP + Acetate <=> ADP + Acetyl phosphate (R00315, EC 2.7.2.1). Catalysed by acetate kinase: GD604_07135.

[Further reactions]
  L-Cysteate => Taurine. L-Cysteate <=> Taurine + CO2 (R01682, EC 4.1.1.15). Catalysed by glutamate decarboxylase: GD604_02465.
  L-Alanine <=> Pyruvate. L-Alanine + NAD+ + H2O <=> Pyruvate + Ammonia + NADH + H+ (R00396, EC 1.4.1.1). Catalysed by alanine dehydrogenase: ald (GD604_13140).
  3-Sulfino-L-alanine => Hypotaurine. 3-Sulfino-L-alanine <=> Hypotaurine + CO2 (R02466, EC 4.1.1.15). Catalysed by glutamate decarboxylase: GD604_02465.

[Compounds on the reference map, across all species]
Pyruvate; Acetyl-CoA; L-Glutamate; 2-Oxoglutarate; Acetate; L-Alanine; Acetaldehyde; Sulfite; L-Cysteine; Acetyl phosphate; Taurine; L-Cysteate; Hypotaurine; Sulfoacetaldehyde; 3-Sulfino-L-alanine; Cysteamine; Taurocyamine; N-Phosphotaurocyamine; Taurocholate; 2-Hydroxyethanesulfonate; 5-L-Glutamyl-taurine; Aminoacetaldehyde; Sulfoacetate; Sulfoacetyl-CoA

[Modules complete in this genome]
  Phosphate acetyltransferase-acetate kinase pathway, acetyl-CoA => acetate (M00579)

[Related pathways]
  Cysteine and methionine metabolism; Cyanoamino acid metabolism; Glutathione metabolism; Pyruvate metabolism; Sulfur metabolism
